Organism: Thermoanaerobacterium saccharolyticum JW/SL-YS485. Proteins placed by automatic annotation (unreviewed entries).

Sub-pathway: (S)-tetrahydrodipicolinate from L-aspartate
Step 1 of 4: aspartate kinase (EC 2.7.2.4). Genes: Tsac_1839 (I3VWE8)
  L-aspartate + ATP = 4-phospho-L-aspartate + ADP [RHEA:23776]
Step 2 of 4: aspartate-semialdehyde dehydrogenase (EC 1.2.1.11). Genes: asd (Tsac_1524, I3VVI6)
  L-aspartate 4-semialdehyde + phosphate + NADP(+) = 4-phospho-L-aspartate + NADPH + H(+) [RHEA:24284]
Step 3 of 4: 4-hydroxy-tetrahydrodipicolinate synthase (EC 4.3.3.7). Genes: dapA (Tsac_0722, I3VT99), dapA (Tsac_1523, I3VVI5)
  L-aspartate 4-semialdehyde + pyruvate = (2S,4S)-4-hydroxy-2,3,4,5-tetrahydrodipicolinate + H2O + H(+) [RHEA:34171]
Step 4 of 4: 4-hydroxy-tetrahydrodipicolinate reductase (EC 1.17.1.8). Genes: dapB (Tsac_1522, I3VVI4)
  (S)-2,3,4,5-tetrahydrodipicolinate + NAD(+) + H2O = (2S,4S)-4-hydroxy-2,3,4,5-tetrahydrodipicolinate + NADH + H(+) [RHEA:35323]
  (S)-2,3,4,5-tetrahydrodipicolinate + NADP(+) + H2O = (2S,4S)-4-hydroxy-2,3,4,5-tetrahydrodipicolinate + NADPH + H(+) [RHEA:35331]

Sub-pathway: LL-2,6-diaminopimelate from (S)-tetrahydrodipicolinate (acetylase route)
Step 1 of 3: tetrahydrodipicolinate N-acetyltransferase (EC 2.3.1.89). Genes: dapH (Tsac_1521, I3VVI3)
  (S)-2,3,4,5-tetrahydrodipicolinate + acetyl-CoA + H2O = L-2-acetamido-6-oxoheptanedioate + CoA [RHEA:13085]

Sub-pathway: DL-2,6-diaminopimelate from LL-2,6-diaminopimelate
Step 1 of 1: diaminopimelate epimerase (EC 5.1.1.7). Genes: dapF (Tsac_1712, I3VW23)
  (2S,6S)-2,6-diaminopimelate = meso-2,6-diaminopimelate [RHEA:15393]

Sub-pathway: L-lysine from DL-2,6-diaminopimelate
Step 1 of 1: diaminopimelate decarboxylase (EC 4.1.1.20). Genes: lysA (Tsac_1228, I3VUP4)
  meso-2,6-diaminopimelate + H(+) = L-lysine + CO2 [RHEA:15101]

Pathway: L-lysine biosynthesis via DAP pathway (amino-acid biosynthesis) in Thermoanaerobacterium saccharolyticum JW/SL-YS485.
